Organism: Rhizobium altiplani. Proteins placed by automatic annotation (unreviewed entries).

Sub-pathway: 3,4-dihydroxybenzoate from 3-dehydroquinate
Step 2 of 2: 3-dehydroshikimate dehydratase (EC 4.2.1.118). Genes: AS026_32875 (A0A109JY17)
  3-dehydroshikimate = 3,4-dihydroxybenzoate + H2O [RHEA:24848]

Pathway: 3,4-dihydroxybenzoate biosynthesis (aromatic compound metabolism) in Rhizobium altiplani.
